Organism: Lotus japonicus
Source: MapMan bin assignment (PLAZA 5.0)

Genes assigned to this bin (10):
Lj1g0002301 Lj1g0004485 Lj1g0012964 Lj1g0015539 Lj1g0023267 Lj2g0019038 Lj2g0022162 Lj3g0017278 Lj4g0006555 Lj5g0005131

MapMan bin: Multi-process regulation > PEB protein-dependent signalling > regulatory protein (PEBP)
Identifier: 27.8.1
Parent bin: Multi-process regulation > PEB protein-dependent signalling
